Organism: Artemisia annua. Proteins placed by automatic annotation (unreviewed entries).

Sub-pathway: CoA from (R)-pantothenate
Step 1 of 5: pantothenate kinase (EC 2.7.1.33). Genes: CTI12_AA385600 (A0A2U1MFZ9)
  (R)-pantothenate + ATP = (R)-4'-phosphopantothenate + ADP + H(+) [RHEA:16373]
  (R)-4'-phosphopantetheine sulfonate + H2O = (R)-pantetheine sulfonate + phosphate [RHEA:68336]
  (R)-4'-phosphopantetheine + H2O = (R)-pantetheine + phosphate [RHEA:68328]

Pathway: coenzyme A biosynthesis (cofactor biosynthesis) in Artemisia annua.
